GDP-alpha-D-mannose biosynthesis in Novosphingobium chloroacetimidivorans

Class: Nucleotide-sugar biosynthesis. Proteins placed by automatic annotation (unreviewed entries).

Other members. Genes: HNO88_001140 (A0A7W7NV42)
